Chloroalkane and chloroalkene degradation - Pseudomonas inefficax
KEGG pathway pix00625
Organism: Pseudomonas inefficax (Prokaryotes > Bacteria > other Gammaproteobacteria > Pseudomonas)
The steps and any description are KEGG's general ones. This genome's genes are matched to them by orthology.
Only part of this genome's gene assignments is listed here.
Class: Metabolism > Xenobiotics biodegradation and metabolism

[Reactions]
2-Chloroethanol => Chloroacetaldehyde. 2-Chloroethanol + 2 Ferricytochrome c <=> Chloroacetaldehyde + 2 Ferrocytochrome c + 2 H+ (R05285, EC 1.1.2.8). Catalysed by alcohol dehydrogenase (cytochrome c): exaA (RIN61_22680), pedH (RIN61_22705).
trans-3-Chloro-2-propene-1-ol => trans-3-Chloroallyl aldehyde. trans-3-Chloro-2-propene-1-ol + NAD+ <=> trans-3-Chloroallyl aldehyde + NADH + H+ (R05233, EC 1.1.1.1). Catalysed by alcohol dehydrogenase, propanol-preferring: adhP (RIN61_01820).
cis-3-Chloro-2-propene-1-ol => cis-3-Chloroallyl aldehyde. cis-3-Chloro-2-propene-1-ol + NAD+ <=> cis-3-Chloroallyl aldehyde + NADH + H+ (R05234, EC 1.1.1.1). Catalysed by alcohol dehydrogenase, propanol-preferring: adhP.
